Organism: Xiphorhynchus elegans. Proteins placed by automatic annotation (unreviewed entries).

Member: Delta(14)-sterol reductase (EC 1.3.1.70). Genes: Lbr (XIPELE_R13234, A0A7L3P4F3)
  4,4-dimethyl-5alpha-cholesta-8,24-dien-3beta-ol + NADP(+) = 4,4-dimethyl-5alpha-cholesta-8,14,24-trien-3beta-ol + NADPH + H(+) [RHEA:18561]
  4,4-dimethyl-8,14-cholestadien-3beta-ol + NADPH + H(+) = 4,4-dimethyl-5alpha-cholest-8-en-3beta-ol + NADP(+) [RHEA:46812]
  5alpha-cholest-8,14-dien-3beta-ol + NADPH + H(+) = 5alpha-cholest-8-en-3beta-ol + NADP(+) [RHEA:46456]
Member: 7-dehydrocholesterol reductase (EC 1.3.1.21). Genes: Dhcr7 (XIPELE_R09308, A0A7L3PXU1)
  cholesterol + NADP(+) = 7-dehydrocholesterol + NADPH + H(+) [RHEA:23984]
  7-dehydrodesmosterol + NADPH + H(+) = desmosterol + NADP(+) [RHEA:46740]

Pathway: cholesterol biosynthesis (steroid biosynthesis) in Xiphorhynchus elegans.
